One subsystem of AGORA2 Streptococcus oralis subsp tigurinus UC5873 TZ95, a genome-scale metabolic model of Streptococcus oralis subsp tigurinus UC5873 TZ95, version 2.01: 20 reactions and 13 genes.

- chorismate + L-glutamine => 4-amino-4-deoxychorismate + L-glutamate in the cytosol. 4-amino-4-deoxychorismate synthase (EC 2.6.1.85), encoded by TZ95_RS01915 or TZ95_RS01915 or TZ95_RS02800.
- 4-amino-4-deoxychorismate => 4-Aminobenzoate + proton + Pyruvate in the cytosol. 4-aminobenzoate synthase (EC 4.1.3.38), encoded by TZ95_RS02800.
- 2-Amino-4-hydroxy-6-hydroxymethyl-7,8-dihydropteridine + 4-Aminobenzoate => Dihydropteroate + Water in the cytosol. dihydropteroate synthase (EC 2.5.1.15), encoded by TZ95_RS00605.
- ATP + Dihydropteroate + L-glutamate => ADP + 7,8-Dihydrofolate + proton + hydrogenphosphate in the cytosol. dihydrofolate synthase (EC 6.3.2.12), encoded by (TZ95_RS07940 or TZ95_RS00600) and (TZ95_RS07940 or TZ95_RS00600).
- 7,8-Dihydrofolate + Nicotinamide adenine dinucleotide phosphate <=> Folate + Nicotinamide adenine dinucleotide phosphate - reduced in the cytosol. dihydrofolate reductase (EC 1.5.1.3), encoded by TZ95_RS06630 or TZ95_RS02435.
- 7,8-Dihydrofolate + proton + Nicotinamide adenine dinucleotide phosphate - reduced <=> Nicotinamide adenine dinucleotide phosphate + 5,6,7,8-Tetrahydrofolate in the cytosol. Dihydrofolate Reductase (EC 1.5.1.3), encoded by TZ95_RS02435 or TZ95_RS06630.
- ATP + L-glutamate + 5,6,7,8-Tetrahydrofolate => ADP + proton + hydrogenphosphate + Tetrahydrofolyl-[Glu](2) in the cytosol. TetrahydrofolateL-glutamate gamma-ligase (ADP-forming) (EC 6.3.2.17), encoded by (TZ95_RS00600 or TZ95_RS07940) and (TZ95_RS07940 or TZ95_RS00600).
- ATP + Formate + 5,6,7,8-Tetrahydrofolate => 10-Formyltetrahydrofolate + ADP + hydrogenphosphate in the cytosol. Formate-Tetrahydrofolate Ligase (EC 6.3.2.17), encoded by TZ95_RS04775.
- 10-Formyltetrahydrofolate + ATP + 4 L-glutamate => 10-formyltetrahydrofolate-[Glu](5) + ADP + 3 Water + proton + hydrogenphosphate in the cytosol. Folylpolyglutamate Synthetase (10Fthf) (EC 6.3.2.17), encoded by (TZ95_RS00600 or TZ95_RS07940) and (TZ95_RS00600 or TZ95_RS07940).
- Water + 5,10-Methenyltetrahydrofolate <=> 10-Formyltetrahydrofolate + proton in the cytosol. Methenyltetrahydrofolate Cyclohydrolase (EC 3.5.4.9), encoded by TZ95_RS04775 or (TZ95_RS05810 and TZ95_RS05810).
- 2-Amino-4-hydroxy-6-hydroxymethyl-7,8-dihydropteridine diphosphate + 4-Aminobenzoate => Dihydropteroate + Diphosphate in the cytosol. dihydropteroate synthase (EC 2.5.1.15), encoded by TZ95_RS00605.
- Dihydroneopterin => 2-Amino-4-hydroxy-6-hydroxymethyl-7,8-dihydropteridine + glycolaldehyde in the cytosol. dihydroneopterin aldolase (EC 4.1.2.25), encoded by TZ95_RS00590.
- 2-Amino-4-hydroxy-6-hydroxymethyl-7,8-dihydropteridine + ATP => 2-Amino-4-hydroxy-6-hydroxymethyl-7,8-dihydropteridine diphosphate + AMP + proton in the cytosol. 2-amino-4-hydroxy-6-hydroxymethyldihydropteridine diphosphokinase (EC 2.7.6.3), encoded by TZ95_RS00590.
- 5-formyltetrahydrofolate(2-) + ATP => ADP + 5,10-Methenyltetrahydrofolate + hydrogenphosphate in the cytosol. 5-Formethyltetrahydrofolate Cyclo-Ligase (EC 6.3.3.2), encoded by TZ95_RS08715.
- 5,10-Methylenetetrahydrofolate + Nicotinamide adenine dinucleotide phosphate <=> 5,10-Methenyltetrahydrofolate + Nicotinamide adenine dinucleotide phosphate - reduced in the cytosol. Methylenetetrahydrofolate Dehydrogenase (NADP) (EC 1.5.1.5), encoded by TZ95_RS05810 and TZ95_RS05810.
- 5-Methyltetrahydrofolate + Nicotinamide adenine dinucleotide phosphate <=> 2 proton + 5,10-Methylenetetrahydrofolate + Nicotinamide adenine dinucleotide phosphate - reduced in the cytosol. methylenetetrahydrofolate reductase NADPH2 (EC 1.5.1.20), encoded by TZ95_RS06660.
- GTP + Water => Formamidopyrimidine nucleoside triphosphate in the cytosol. GTP 7, 8-8, 9-Dihydrolase (EC 3.5.4.16), encoded by TZ95_RS00595.
- Formamidopyrimidine nucleoside triphosphate + Water => 2,5-Diaminopyrimidine nucleoside triphosphate + Formate + proton in the cytosol. Formamidopyrimidine Nucleoside Triphosphate 7, 8-8, 9-Dihydrolase (EC 3.5.4.16), encoded by TZ95_RS00595.
- 2,5-Diaminopyrimidine nucleoside triphosphate => 2,5-Diamino-6-(5-triphosphoryl-3,4-trihydroxy-2-oxopentyl)- amino-4-oxopyrimidine in the cytosol. GTP 7, 8-8, 9-Dihydrolase (EC 3.5.4.16), encoded by TZ95_RS00595.
- 7,8-dihydroneopterin 3-triphosphate(4-) + Water => 2,5-Diamino-6-(5-triphosphoryl-3,4-trihydroxy-2-oxopentyl)- amino-4-oxopyrimidine in the cytosol. 2-Amino-4-Hydroxy-6- (Erythro-1, 2, 3-Trihydroxypropyl) Dihydropteridine Triphosphate 7, 8-8, 9-Dihydrolase (EC 3.5.4.16), encoded by TZ95_RS00595.

Subsystem: Folate metabolism